Pathway: Carbon fixation pathways in prokaryotes - Candidatus Blochmanniella camponoti
KEGG pathway bhb00720
Organism: Candidatus Blochmanniella camponoti (Prokaryotes > Bacteria > Enterobacteria > Blochmanniella)
Projected from a reference pathway through KEGG orthologs, so not all of it need apply to this organism.
Class: Metabolism > Energy metabolism

[Reactions]
* Acetyl-CoA => Malonyl-CoA. ATP + Acetyl-CoA + HCO3- <=> ADP + Orthophosphate + Malonyl-CoA (R00742, EC 6.4.1.2). Catalysed by acetyl-CoA carboxylase, biotin carboxylase subunit: accC (M9394_03075); acetyl-CoA carboxylase carboxyl transferase subunit alpha: accA (M9394_03055); acetyl-CoA carboxylase carboxyl transferase subunit beta: accD (M9394_00830); acetyl-CoA carboxylase biotin carboxyl carrier protein: accB (M9394_03080).
* Succinate <=> Fumarate. Quinone + Succinate <=> Hydroquinone + Fumarate (R02164, EC 1.3.5.1). Catalysed by succinate dehydrogenase flavoprotein subunit: sdhA (M9394_03275); succinate dehydrogenase cytochrome b subunit: sdhC (M9394_03265); succinate dehydrogenase membrane anchor subunit: sdhD (M9394_03270).
* Fumarate <=> (S)-Malate. (S)-Malate <=> Fumarate + H2O (R01082, EC 4.2.1.2). Catalysed by fumarate hydratase, class II: fumC (M9394_00190).
* Succinate => Succinyl-CoA. ATP + Succinate + CoA <=> ADP + Orthophosphate + Succinyl-CoA (R00405, EC 6.2.1.5). Catalysed by succinyl-CoA synthetase alpha subunit: sucD (M9394_03300); succinyl-CoA synthetase beta subunit: sucC (M9394_03295).
* 10-Formyltetrahydrofolate => 5,10-Methenyltetrahydrofolate. 5,10-Methenyltetrahydrofolate + H2O <=> 10-Formyltetrahydrofolate + H+ (R01655, EC 3.5.4.9). Catalysed by methylenetetrahydrofolate dehydrogenase (NADP+) / methenyltetrahydrofolate cyclohydrolase: folD (M9394_03150).
* 5,10-Methenyltetrahydrofolate => 5,10-Methylenetetrahydrofolate. 5,10-Methylenetetrahydrofolate + NADP+ <=> 5,10-Methenyltetrahydrofolate + NADPH (R01220, EC 1.5.1.5). Catalysed by methylenetetrahydrofolate dehydrogenase (NADP+) / methenyltetrahydrofolate cyclohydrolase: folD.
* 5,10-Methylenetetrahydrofolate => 5-Methyltetrahydrofolate. 5-Methyltetrahydrofolate + NAD+ <=> 5,10-Methylenetetrahydrofolate + NADH + H+ (R07168, EC 1.5.1.54). Catalysed by methylenetetrahydrofolate reductase (NADH): metF (M9394_01390).
